A KEGG organism pathway
Organism: Loa loa (eye worm) (Eukaryotes > Animals > other Ecdysozoa > Nematodes)
Genes are placed on KEGG's reference pathway by orthology. The organism may not use every step.

## Reactions
- 1-Phosphatidyl-D-myo-inositol => 1,2-Diacyl-sn-glycerol + Inositol 1-phosphate. 1-Phosphatidyl-D-myo-inositol + H2O <=> Inositol 1-phosphate + 1,2-Diacyl-sn-glycerol (R03332, EC 3.1.4.11). Catalysed by phosphatidylinositol phospholipase C, beta: LOAG_03717, LOAG_16338.
- 1-Phosphatidyl-D-myo-inositol => 1-Phosphatidyl-1D-myo-inositol 4-phosphate. ATP + 1-Phosphatidyl-D-myo-inositol <=> ADP + 1-Phosphatidyl-1D-myo-inositol 4-phosphate (R03361, EC 2.7.1.67). Catalysed by phosphatidylinositol 4-kinase A: LOAG_18436; phosphatidylinositol 4-kinase type 2: LOAG_07991, LOAG_09853; phosphatidylinositol 4-kinase B: LOAG_04587.
- 1-Phosphatidyl-1D-myo-inositol 4-phosphate => 1-Phosphatidyl-D-myo-inositol 4,5-bisphosphate. ATP + 1-Phosphatidyl-1D-myo-inositol 4-phosphate <=> ADP + 1-Phosphatidyl-D-myo-inositol 4,5-bisphosphate (R03469, EC 2.7.1.68). Catalysed by 1-phosphatidylinositol-4-phosphate 5-kinase: LOAG_01373.
- 1-Phosphatidyl-D-myo-inositol 4,5-bisphosphate => D-myo-Inositol 1,4,5-trisphosphate + 1,2-Diacyl-sn-glycerol. 1-Phosphatidyl-D-myo-inositol 4,5-bisphosphate + H2O <=> D-myo-Inositol 1,4,5-trisphosphate + 1,2-Diacyl-sn-glycerol (R03435, EC 3.1.4.11). Catalysed by phosphatidylinositol phospholipase C, beta: LOAG_03717, LOAG_16338.
- 1-Phosphatidyl-D-myo-inositol 4,5-bisphosphate => 1-Phosphatidyl-1D-myo-inositol 4-phosphate. 1-Phosphatidyl-D-myo-inositol 4,5-bisphosphate + H2O <=> 1-Phosphatidyl-1D-myo-inositol 4-phosphate + Orthophosphate (R04404, EC 3.1.3.36). Catalysed by inositol polyphosphate 5-phosphatase INPP5B/F: LOAG_00437, LOAG_00438; inositol polyphosphate 5-phosphatase INPP5E: LOAG_07278; synaptojanin: LOAG_05913.
- 1-Phosphatidyl-1D-myo-inositol 4-phosphate => 1-Phosphatidyl-1D-myo-inositol 3,4-bisphosphate. ATP + 1-Phosphatidyl-1D-myo-inositol 4-phosphate <=> ADP + 1-Phosphatidyl-1D-myo-inositol 3,4-bisphosphate (R05795, EC 2.7.1.154). Catalysed by phosphatidylinositol-4-phosphate 3-kinase: LOAG_18770; phosphoinositide-3-kinase regulatory subunit alpha/beta/delta: LOAG_02437.
- 1-Phosphatidyl-1D-myo-inositol 3-phosphate => 1-Phosphatidyl-D-myo-inositol. 1-Phosphatidyl-1D-myo-inositol 3-phosphate + H2O <=> 1-Phosphatidyl-D-myo-inositol + Orthophosphate (R03363, EC 3.1.3.67). Catalysed by phosphatidylinositol-3,4,5-trisphosphate 3-phosphatase and dual-specificity protein phosphatase PTEN: LOAG_07756.
- 1-Phosphatidyl-D-myo-inositol => 1-Phosphatidyl-1D-myo-inositol 3-phosphate. ATP + 1-Phosphatidyl-D-myo-inositol <=> ADP + 1-Phosphatidyl-1D-myo-inositol 3-phosphate (R03362, EC 2.7.1.137, 2.7.1.154). Catalysed by phosphatidylinositol 3-kinase: LOAG_17719; phosphatidylinositol-4-phosphate 3-kinase: LOAG_18770; phosphoinositide-3-kinase regulatory subunit alpha/beta/delta: LOAG_02437.
- 1-Phosphatidyl-1D-myo-inositol 3,5-bisphosphate => 1-Phosphatidyl-1D-myo-inositol 5-phosphate. 1-Phosphatidyl-1D-myo-inositol 3,5-bisphosphate + H2O <=> 1-Phosphatidyl-1D-myo-inositol 5-phosphate + Orthophosphate (R10928, EC 3.1.3.95). Catalysed by myotubularin-related protein 1/2: LOAG_10137; myotubularin-related protein 3/4: LOAG_18267; myotubularin-related protein 6/7/8: LOAG_17492.
- 1-Phosphatidyl-1D-myo-inositol 5-phosphate => 1-Phosphatidyl-D-myo-inositol 4,5-bisphosphate. ATP + 1-Phosphatidyl-1D-myo-inositol 5-phosphate <=> ADP + 1-Phosphatidyl-D-myo-inositol 4,5-bisphosphate (R05803, EC 2.7.1.149). Catalysed by 1-phosphatidylinositol-5-phosphate 4-kinase: LOAG_17814.
- 1-Phosphatidyl-D-myo-inositol 4,5-bisphosphate => Phosphatidylinositol-3,4,5-trisphosphate. ATP + 1-Phosphatidyl-D-myo-inositol 4,5-bisphosphate <=> ADP + Phosphatidylinositol-3,4,5-trisphosphate (R04545, EC 2.7.1.153). Catalysed by phosphatidylinositol-4,5-bisphosphate 3-kinase catalytic subunit alpha/beta/delta: LOAG_16863; phosphoinositide-3-kinase regulatory subunit alpha/beta/delta: LOAG_02437.
- Phosphatidylinositol-3,4,5-trisphosphate => 1-Phosphatidyl-D-myo-inositol 4,5-bisphosphate. Phosphatidylinositol-3,4,5-trisphosphate + H2O <=> 1-Phosphatidyl-D-myo-inositol 4,5-bisphosphate + Orthophosphate (R04513, EC 3.1.3.67). Catalysed by phosphatidylinositol-3,4,5-trisphosphate 3-phosphatase and dual-specificity protein phosphatase PTEN: LOAG_07756.
- 1-Phosphatidyl-D-myo-inositol 4,5-bisphosphate => 1-Phosphatidyl-1D-myo-inositol 5-phosphate. 1-Phosphatidyl-D-myo-inositol 4,5-bisphosphate + H2O <=> 1-Phosphatidyl-1D-myo-inositol 5-phosphate + Orthophosphate (R08981, EC 3.1.3.78). Catalysed by phosphatidylinositol-4,5-bisphosphate 4-phosphatase: LOAG_02822.
- Phosphatidylinositol-3,4,5-trisphosphate => 1-Phosphatidyl-1D-myo-inositol 3,4-bisphosphate. Phosphatidylinositol-3,4,5-trisphosphate + H2O <=> 1-Phosphatidyl-1D-myo-inositol 3,4-bisphosphate + Orthophosphate (R09827, EC 3.1.3.36). Catalysed by inositol polyphosphate 5-phosphatase INPP5B/F: LOAG_00437, LOAG_00438; inositol polyphosphate 5-phosphatase INPP5E: LOAG_07278; synaptojanin: LOAG_05913.
- 1-Phosphatidyl-1D-myo-inositol 4-phosphate => 1,2-Diacyl-sn-glycerol + 1D-myo-Inositol 1,4-bisphosphate. 1-Phosphatidyl-1D-myo-inositol 4-phosphate + H2O <=> 1D-myo-Inositol 1,4-bisphosphate + 1,2-Diacyl-sn-glycerol (R10952, EC 3.1.4.11). Catalysed by phosphatidylinositol phospholipase C, beta: LOAG_03717, LOAG_16338.
- 1-Phosphatidyl-1D-myo-inositol 4-phosphate => 1-Phosphatidyl-D-myo-inositol. 1-Phosphatidyl-1D-myo-inositol 4-phosphate + H2O <=> 1-Phosphatidyl-D-myo-inositol + Orthophosphate (R11680, EC 3.1.3.-). Catalysed by phosphatidylinositol 4-phosphatase: LOAG_08188; phosphatidylinositol 4-phosphatase: LOAG_00741.

## Compounds on the reference map, across all species
Calcium cation; myo-Inositol; CDP-diacylglycerol; Phosphatidate; 1,2-Diacyl-sn-glycerol; Inositol 1-phosphate; 1-Phosphatidyl-D-myo-inositol; Phytic acid; 1D-myo-Inositol 1,4-bisphosphate; 1D-myo-Inositol 1,3,4-trisphosphate; D-myo-Inositol 1,4,5-trisphosphate; 1D-myo-Inositol 1,3,4,5-tetrakisphosphate; 1-Phosphatidyl-1D-myo-inositol 4-phosphate; 1D-myo-Inositol 1,3,4,5,6-pentakisphosphate; myo-Inositol 4-phosphate; 1D-myo-Inositol 3-phosphate; D-myo-Inositol 1,3-bisphosphate; D-myo-Inositol 3,4-bisphosphate; 1D-myo-Inositol 1,3,4,6-tetrakisphosphate; 1-Phosphatidyl-1D-myo-inositol 3-phosphate; 1-Phosphatidyl-D-myo-inositol 4,5-bisphosphate; Phosphatidylinositol-3,4,5-trisphosphate; 1-Diphosinositol pentakisphosphate; 5-PP-InsP5; 1-Phosphatidyl-1D-myo-inositol 3,4-bisphosphate; 1D-myo-Inositol 1,4,5,6-tetrakisphosphate; 1-Phosphatidyl-1D-myo-inositol 3,5-bisphosphate; 1-Phosphatidyl-1D-myo-inositol 5-phosphate; 1D-myo-Inositol 1,5-bis(diphosphate) 2,3,4,6-tetrakisphosphate

Name of this pathway: Phosphatidylinositol signaling system - Loa loa (eye worm)
KEGG pathway loa04070
Class: Environmental Information Processing > Signal transduction

## Related pathways
- Calcium signaling pathway; Endocytosis
